Betaine biosynthesis via choline pathway in Halomonas salipaludis

Class: Amine and polyamine biosynthesis. Proteins placed by automatic annotation (unreviewed entries).

Sub-pathway: betaine from betaine aldehyde
Step 1 of 1: betaine-aldehyde dehydrogenase (EC 1.2.1.8); choline dehydrogenase (EC 1.1.99.1). Genes: betA (CK498_10520, A0A2A2EVQ0)
  betaine aldehyde + NAD(+) + H2O = glycine betaine + NADH + 2 H(+) [RHEA:15305]
  choline + A = betaine aldehyde + AH2 [RHEA:17433]
Step 1 of 1: betaine-aldehyde dehydrogenase (EC 1.2.1.8). Genes: betB (CK498_10515, A0A2A2ESN4)
  betaine aldehyde + NAD(+) + H2O = glycine betaine + NADH + 2 H(+) [RHEA:15305]
  betaine aldehyde + NADP(+) + H2O = glycine betaine + NADPH + 2 H(+) [RHEA:30067]

Not placed at a step:
Other members. Genes: betI (CK498_10510, A0A2A2EV51)
